Arginine biosynthesis - Alkalihalophilus pseudofirmus
KEGG pathway bpf00220
Organism: Alkalihalophilus pseudofirmus (Prokaryotes > Bacteria > Bacilli > Alkalihalophilus)
Projected from a reference pathway through KEGG orthologs, so not all of it need apply to this organism.
Class: Metabolism > Amino acid metabolism

Ornithine biosynthesis, glutamate => ornithine (module M00028, complete in this genome)
1) L-Glutamate => N-Acetyl-L-glutamate. Acetyl-CoA + L-Glutamate <=> CoA + N-Acetyl-L-glutamate (R00259, EC 2.3.1.1). Catalysed by glutamate N-acetyltransferase / amino-acid N-acetyltransferase: argJ (BpOF4_02180).
2) N-Acetyl-L-glutamate => N-Acetyl-L-glutamate 5-phosphate. ATP + N-Acetyl-L-glutamate <=> ADP + N-Acetyl-L-glutamate 5-phosphate (R02649, EC 2.7.2.8). Catalysed by acetylglutamate kinase: argB (BpOF4_02175).
3) N-Acetyl-L-glutamate 5-phosphate => N-Acetyl-L-glutamate 5-semialdehyde. N-Acetyl-L-glutamate 5-semialdehyde + Orthophosphate + NADP+ <=> N-Acetyl-L-glutamate 5-phosphate + NADPH + H+ (R03443, EC 1.2.1.38). Catalysed by N-acetyl-gamma-glutamyl-phosphate reductase: argC (BpOF4_02185).
4) N-Acetyl-L-glutamate 5-semialdehyde => N-Acetylornithine. N-Acetylornithine + 2-Oxoglutarate <=> N-Acetyl-L-glutamate 5-semialdehyde + L-Glutamate (R02283, EC 2.6.1.11). Catalysed by acetylornithine/N-succinyldiaminopimelate aminotransferase: argD (BpOF4_02170).
5) N-Acetylornithine => L-Ornithine. N-Acetylornithine + H2O <=> Acetate + L-Ornithine (R00669, EC 3.5.1.16). Catalysed by acetylornithine deacetylase: yodQ (BpOF4_18590). Alternatively: N-Acetylornithine + L-Glutamate <=> L-Ornithine + N-Acetyl-L-glutamate (R02282, EC 2.3.1.35). Catalysed by glutamate N-acetyltransferase / amino-acid N-acetyltransferase: argJ.

Arginine biosynthesis, ornithine => arginine (module M00844, complete in this genome)
1) Carbamoyl phosphate + L-Ornithine => L-Citrulline. Carbamoyl phosphate + L-Ornithine <=> Orthophosphate + L-Citrulline (R01398, EC 2.1.3.3). Catalysed by ornithine carbamoyltransferase: argF (BpOF4_02155).
2) L-Citrulline + L-Aspartate => N-(L-Arginino)succinate. ATP + L-Citrulline + L-Aspartate <=> AMP + Diphosphate + N-(L-Arginino)succinate (R01954, EC 6.3.4.5). Catalysed by argininosuccinate synthase: argG (BpOF4_03480).
3) N-(L-Arginino)succinate => L-Arginine + Fumarate. N-(L-Arginino)succinate <=> Fumarate + L-Arginine (R01086, EC 4.3.2.1). Catalysed by argininosuccinate lyase: argH (BpOF4_03475).

Ornithine-ammonia cycle (module M00978, partly present)
1) Ammonia => L-Glutamine. ATP + L-Glutamate + Ammonia <=> ADP + Orthophosphate + L-Glutamine (R00253, EC 6.3.1.2). Catalysed by glutamine synthetase: BpOF4_07380, glnA (BpOF4_19465).
2) L-Glutamine => Carbamoyl phosphate. 2 ATP + L-Glutamine + HCO3- + H2O <=> 2 ADP + Orthophosphate + L-Glutamate + Carbamoyl phosphate (R00575, EC 6.3.5.5). Catalysed by carbamoyl-phosphate synthase large subunit: carB (BpOF4_00535), carB2 (BpOF4_02160); carbamoyl-phosphate synthase small subunit: carA (BpOF4_00540), carA2 (BpOF4_02165).
3) Carbamoyl phosphate => L-Citrulline. Reaction R01398 (argF), as in step 1 of module M00844.
4) L-Citrulline => N-(L-Arginino)succinate. Reaction R01954 (argG), as in step 2 of module M00844.
5) N-(L-Arginino)succinate => L-Arginine. Reaction R01086 (argH), as in step 3 of module M00844.
6) L-Arginine => CO2 + Ammonia. Reaction R13308. No gene is listed for this step.

Further reactions
  N-Acetyl-L-citrulline => L-Citrulline. N-Acetyl-L-citrulline + H2O <=> Acetate + L-Citrulline (R09107, EC 3.5.1.16). Catalysed by acetylornithine deacetylase: yodQ.
  L-Arginine => L-Ornithine + Urea. L-Arginine + H2O <=> L-Ornithine + Urea (R00551, EC 3.5.3.1). Catalysed by arginase: rocF (BpOF4_02590).
  L-Glutamate <=> Ammonia. L-Glutamate + NAD+ + H2O <=> 2-Oxoglutarate + Ammonia + NADH + H+ (R00243, EC 1.4.1.2, 1.4.1.3). Catalysed by glutamate dehydrogenase: gdhA (BpOF4_07150), gdhA (BpOF4_15270); glutamate dehydrogenase (NAD(P)+): gdhA (BpOF4_10405).
  L-Glutamate <=> Ammonia. L-Glutamate + NADP+ + H2O <=> 2-Oxoglutarate + Ammonia + NADPH + H+ (R00248, EC 1.4.1.3, 1.4.1.4). Catalysed by glutamate dehydrogenase (NAD(P)+): gdhA; glutamate dehydrogenase (NADP+): gdhA (BpOF4_12415).
  L-Arginine <=> L-Citrulline. 2 L-Arginine + 3 Reduced flavodoxin + 4 Oxygen <=> 2 L-Citrulline + 2 Nitric oxide + 3 Oxidized flavodoxin + 4 H2O (R11711, EC 1.14.14.47). Catalysed by nitric-oxide synthase, bacterial: nos (BpOF4_10365).
  L-Glutamine => Ammonia. L-Glutamine + H2O <=> L-Glutamate + Ammonia (R00256, EC 3.5.1.2, 6.3.5.5). Catalysed by glutaminase: glsA (BpOF4_00955), ylaM (BpOF4_10210); carbamoyl-phosphate synthase large subunit: carB, carB2; carbamoyl-phosphate synthase small subunit: carA, carA2; phosphoribosylformylglycinamidine synthase subunit PurQ / glutaminase: purQ (BpOF4_09670).
  Urea => Ammonia + HCO3-. Urea + 2 H2O <=> HCO3- + 2 Ammonia (R13420, EC 3.5.1.5). Catalysed by urease subunit alpha: ureC (BpOF4_09380); urease subunit beta: ureB (BpOF4_09385); urease subunit gamma: ureA (BpOF4_09390).
  2-Oxoglutarate => L-Glutamate. L-Aspartate + 2-Oxoglutarate <=> Oxaloacetate + L-Glutamate (R00355, EC 2.6.1.1). Catalysed by aspartate aminotransferase: aspB (BpOF4_15650); aspartate aminotransferase: aat (BpOF4_18775).

Compounds on the reference map, across all species
CO2; Ammonia; L-Glutamate; 2-Oxoglutarate; L-Aspartate; L-Arginine; L-Glutamine; L-Ornithine; Urea; Fumarate; Carbamoyl phosphate; HCO3-; L-Citrulline; N-Acetylornithine; N-Acetyl-L-glutamate; Urea-1-carboxylate; N-Acetyl-L-glutamate 5-semialdehyde; N-(L-Arginino)succinate; N-Acetyl-L-glutamate 5-phosphate; N-Acetyl-L-citrulline; LysW-L-glutamate; LysW-L-glutamyl 5-phosphate; LysW-L-glutamate 5-semialdehyde; LysW-L-ornithine

Modules complete in this genome
  Ornithine biosynthesis, glutamate => ornithine (M00028)
  Arginine biosynthesis, ornithine => arginine (M00844)

Related pathways
  Citrate cycle (TCA cycle); Pyrimidine metabolism; Alanine, aspartate and glutamate metabolism; Arginine and proline metabolism; D-Amino acid metabolism; Nitrogen metabolism
